7-cyano-7-deazaguanine biosynthesis in Flavobacterium stagni

Class: Purine metabolism. Proteins placed by automatic annotation (unreviewed entries).

Member: 6-carboxytetrahydropterin synthase (EC 4.1.2.50). Genes: EQG61_10100 (A0A4Q1K6Y1), EQG61_01425 (A0A4Q1KB94)
  7,8-dihydroneopterin 3'-triphosphate + H2O = 6-carboxy-5,6,7,8-tetrahydropterin + triphosphate + acetaldehyde + 2 H(+) [RHEA:27966]
Member: 7-carboxy-7-deazaguanine synthase (EC 4.3.99.3). Genes: queE (EQG61_00055, A0A4Q1KDW3)
  6-carboxy-5,6,7,8-tetrahydropterin + H(+) = 7-carboxy-7-carbaguanine + NH4(+) [RHEA:27974]
